Organism: Davidia involucrata
Source: MapMan bin assignment (PLAZA 5.0)

Genes assigned to this bin (12):
Dinv05473 Dinv06590 Dinv13030 Dinv16300 Dinv18738 Dinv21603 Dinv21923 Dinv21924 Dinv22951 Dinv28565 Dinv39104 Dinv44759

MapMan bin: Carbohydrate metabolism > trehalose metabolism > trehalose-6-phosphate phosphatase
Identifier: 3.3.2
Parent bin: Carbohydrate metabolism > trehalose metabolism
